Reactions with no subsystem in Sodalis glossinidius str. 'morsitans' (part 2 of 2)
Subsystem of KBase model GCF_000010085.1, a genome-scale metabolic model of Sodalis glossinidius str. 'morsitans'. It holds 197 reactions and 152 genes.

reaction | equation | compartment | EC | gene rule | PMID
rxn05360_c0: 4-methyl-3-oxo-hexanoyl-ACP:NADP+ oxidoreductase | NADPH + H+ + 4-methyl-3-oxo-hexanoyl-ACP <-> NADP + 4-methyl-3-hydroxy-hexanoyl-ACP | cytosol | 1.1.1.0 | SGP1_RS09155 and SGP1_RS04405 | -
rxn05361_c0: 4-methyl-3-hydroxy-hexanoyl-ACP hydro-lyase | 4-methyl-3-hydroxy-hexanoyl-ACP -> H2O + 4-methyl-trans-hex-2-enoyl-ACP | cytosol | 4.2.1.0 | - | -
rxn05433_c0: 4-methyl-trans-hex-2-enoyl-ACP:NAD+ oxidoreductase (A-specific) | NADH + H+ + 4-methyl-trans-hex-2-enoyl-ACP -> NAD + 4-methyl-hexanoyl-ACP | cytosol | 1.3.1.0 | SGP1_RS13450 | -
rxn05363_c0: 4-methyl-hexanoyl-ACP:malonyl-[acyl-carrier-protein] C-acyltransferase (decarboxylating) | Malonyl-acyl-carrierprotein- + 4-methyl-hexanoyl-ACP -> CO2 + ACP + 6-methyl-3-oxo-octanoyl-ACP | cytosol | 2.3.1.0 | SGP1_RS09145 and SGP1_RS09165 | -
rxn05364_c0: 6-methyl-3-oxo-octanoyl-ACP:NADP+ oxidoreductase | NADPH + H+ + 6-methyl-3-oxo-octanoyl-ACP <-> NADP + 6-methyl-3-hydroxy-octanoyl-ACP | cytosol | 1.1.1.0 | SGP1_RS09155 and SGP1_RS04405 | -
rxn05365_c0: 6-methyl-3-hydroxy-octanoyl-ACP hydro-lyase | 6-methyl-3-hydroxy-octanoyl-ACP -> H2O + 6-methyl-trans-oct-2-enoyl-ACP | cytosol | 4.2.1.0 | - | -
rxn05434_c0: 6-methyl-trans-oct-2-enoyl-ACP:NAD+ oxidoreductase (A-specific) | NADH + H+ + 6-methyl-trans-oct-2-enoyl-ACP -> NAD + 6-methyl-octanoyl-ACP | cytosol | 1.3.1.0 | SGP1_RS13450 | -
rxn05367_c0: 6-methyl-octanoyl-ACP:malonyl-[acyl-carrier-protein] C-acyltransferase (decarboxylating) | Malonyl-acyl-carrierprotein- + 6-methyl-octanoyl-ACP -> CO2 + ACP + 8-methyl-3-oxo-decanoyl-ACP | cytosol | 2.3.1.0 | SGP1_RS09165 and SGP1_RS09145 | -
rxn05368_c0: 8-methyl-3-oxo-decanoyl-ACP:NADP+ oxidoreductase | NADPH + H+ + 8-methyl-3-oxo-decanoyl-ACP <-> NADP + 8-methyl-3-hydroxy-decanoyl-ACP | cytosol | 1.1.1.0 | SGP1_RS09155 and SGP1_RS04405 | -
rxn05369_c0: 8-methyl-3-hydroxy-decanoyl-ACP hydro-lyase | 8-methyl-3-hydroxy-decanoyl-ACP -> H2O + 8-methyl-trans-dec-2-enoyl-ACP | cytosol | 4.2.1.0 | - | -
rxn05435_c0: 8-methyl-trans-dec-2-enoyl-ACP:NAD+ oxidoreductase (A-specific) | NADH + H+ + 8-methyl-trans-dec-2-enoyl-ACP -> NAD + 8-methyl-decanoyl-ACP | cytosol | 1.3.1.0 | SGP1_RS13450 | -
rxn05371_c0: 8-methyl-decanoyl-ACP:malonyl-[acyl-carrier-protein] C-acyltransferase (decarboxylating) | Malonyl-acyl-carrierprotein- + 8-methyl-decanoyl-ACP -> CO2 + ACP + 10-methyl-3-oxo-dodecanoyl-ACP | cytosol | 2.3.1.0 | SGP1_RS09145 and SGP1_RS09165 | -
rxn05372_c0: 10-methyl-3-oxo-dodecanoyl-ACP:NADP+ oxidoreductase | NADPH + H+ + 10-methyl-3-oxo-dodecanoyl-ACP <-> NADP + 10-methyl-3-hydroxy-dodecanoyl-ACP | cytosol | 1.1.1.0 | SGP1_RS09155 and SGP1_RS04405 | -
rxn05373_c0: 10-methyl-3-hydroxy-dodecanoyl-ACP hydro-lyase | 10-methyl-3-hydroxy-dodecanoyl-ACP -> H2O + 10-methyl-trans-dodec-2-enoyl-ACP | cytosol | 4.2.1.0 | - | -
rxn05436_c0: 10-methyl-trans-dodec-2-enoyl-ACP:NAD+ oxidoreductase (A-specific) | NADH + H+ + 10-methyl-trans-dodec-2-enoyl-ACP -> NAD + 10-methyl-dodecanoyl-ACP | cytosol | 1.3.1.0 | SGP1_RS13450 | -
rxn05375_c0: 10-methyl-dodecanoyl-ACP:malonyl-[acyl-carrier-protein] C-acyltransferase (decarboxylating) | Malonyl-acyl-carrierprotein- + 10-methyl-dodecanoyl-ACP -> CO2 + ACP + 12-methyl-3-oxo-tetra-decanoyl-ACP | cytosol | 2.3.1.0 | SGP1_RS09145 and SGP1_RS09165 | -
rxn05376_c0: 12-methyl-3-oxo-tetra-decanoyl-ACP:NADP+ oxidoreductase | NADPH + H+ + 12-methyl-3-oxo-tetra-decanoyl-ACP <-> NADP + 12-methyl-3-hydroxy-tetra-decanoyl-ACP | cytosol | 1.1.1.0 | SGP1_RS09155 and SGP1_RS04405 | -
rxn05377_c0: 12-methyl-3-hydroxy-tetra-decanoyl-ACP hydro-lyase | 12-methyl-3-hydroxy-tetra-decanoyl-ACP -> H2O + 12-methyl-trans-tetra-dec-2-enoyl-ACP | cytosol | 4.2.1.0 | - | -
rxn05437_c0: 12-methyl-trans-tetra-dec-2-enoyl-ACP:NAD+ oxidoreductase (A-specific) | NADH + H+ + 12-methyl-trans-tetra-dec-2-enoyl-ACP -> NAD + 12-methyl-tetra-decanoyl-ACP | cytosol | 1.3.1.0 | SGP1_RS13450 | -
rxn05379_c0: 12-methyl-tetra-decanoyl-ACP:malonyl-[acyl-carrier-protein] C-acyltransferase (decarboxylating) | Malonyl-acyl-carrierprotein- + 12-methyl-tetra-decanoyl-ACP -> CO2 + ACP + 14-methyl-3-oxo-hexa-decanoyl-ACP | cytosol | 2.3.1.0 | SGP1_RS09165 and SGP1_RS09145 | -
rxn05380_c0: 14-methyl-3-oxo-hexa-decanoyl-ACP:NADP+ oxidoreductase | NADPH + H+ + 14-methyl-3-oxo-hexa-decanoyl-ACP <-> NADP + 14-methyl-3-hydroxy-hexa-decanoyl-ACP | cytosol | 1.1.1.0 | SGP1_RS09155 and SGP1_RS04405 | -
rxn05381_c0: 14-methyl-3-hydroxy-hexa-decanoyl-ACP hydro-lyase | 14-methyl-3-hydroxy-hexa-decanoyl-ACP -> H2O + 14-methyl-trans-hexa-dec-2-enoyl-ACP | cytosol | 4.2.1.0 | - | -
rxn05438_c0: 14-methyl-trans-hexa-dec-2-enoyl-ACP:NAD+ oxidoreductase (A-specific) | NADH + H+ + 14-methyl-trans-hexa-dec-2-enoyl-ACP -> NAD + 14-methyl-hexa-decanoyl-ACP | cytosol | 1.3.1.0 | SGP1_RS13450 | -
rxn13783_c0: DNA replication | -> DNA replication | cytosol | - | SGP1_RS00020 and SGP1_RS05875 and SGP1_RS12370 and SGP1_RS00010 and SGP1_RS02505 and SGP1_RS02395 and SGP1_RS20000 and SGP1_RS06205 and SGP1_RS07055 and SGP1_RS15265 and SGP1_RS07955 and SGP1_RS00005 and SGP1_RS09185 and SGP1_RS17765 and SGP1_RS21290 and SGP1_RS19655 and SGP1_RS14385 and SGP1_RS02545 | -
rxn12008_c0: rxn12008 | Isopentenyldiphosphate + all-trans-Heptaprenyl diphosphate -> PPi + H+ + Farnesylfarnesylgeraniol | cytosol | 2.5.1.- | SGP1_RS03450 | -
rxn12637_c0: aminopeptidase | H2O + gly-asp-L <-> Glycine + L-Aspartate | cytosol | 3.4.13.18 | SGP1_RS17845 or SGP1_RS19445 or SGP1_RS08745 or SGP1_RS05135 or SGP1_RS07865 or SGP1_RS16080 or SGP1_RS07865 | -
rxn12846_c0: Gly-Phe aminopeptidase | H2O + Gly-Phe <-> Glycine + L-Phenylalanine | cytosol | 3.4.11.2 | SGP1_RS17845 or SGP1_RS19445 or SGP1_RS08745 or SGP1_RS05135 or SGP1_RS07865 or SGP1_RS16080 or SGP1_RS07865 | -
rxn12641_c0: aminopeptidase | H2O + L-alanylglycine <-> Glycine + L-Alanine | cytosol | 3.4.13.18 | SGP1_RS17845 or SGP1_RS19445 or SGP1_RS08745 or SGP1_RS05135 or SGP1_RS07865 or SGP1_RS16080 or SGP1_RS07865 | -
rxn12847_c0: Gly-Try aminopeptidase | H2O + Gly-Tyr <-> Glycine + L-Tyrosine | cytosol | 3.4.11.2 | SGP1_RS17845 or SGP1_RS19445 or SGP1_RS08745 or SGP1_RS05135 or SGP1_RS07865 or SGP1_RS16080 or SGP1_RS07865 | -
rxn12646_c0: aminopeptidase | H2O + Gly-Gln <-> Glycine + L-Glutamine | cytosol | 3.4.13.18 | SGP1_RS17845 or SGP1_RS19445 or SGP1_RS08745 or SGP1_RS05135 or SGP1_RS07865 or SGP1_RS16080 or SGP1_RS07865 | -
rxn12844_c0: Gly-Cys aminopeptidase | H2O + Gly-Cys <-> Glycine + L-Cysteine | cytosol | 3.4.11.2 | SGP1_RS17845 or SGP1_RS19445 or SGP1_RS08745 or SGP1_RS05135 or SGP1_RS07865 or SGP1_RS16080 or SGP1_RS07865 | -
rxn12634_c0: methionyl aminopeptidase | H2O + gly-glu-L <-> L-Glutamate + Glycine | cytosol | - | SGP1_RS17845 or SGP1_RS19445 or SGP1_RS08745 or SGP1_RS05135 or SGP1_RS07865 or SGP1_RS16080 or SGP1_RS07865 | -
rxn01210_c0: 10-Formyltetrahydrofolate:L-glutamate ligase (ADP-forming) | ATP + L-Glutamate + 10-Formyltetrahydrofolate -> ADP + Phosphate + H+ + 10-Formyl-THF-L-glutamate | cytosol | 6.3.2.12, 6.3.2.17 | SGP1_RS14670 | -
rxn12640_c0: methionyl aminopeptidase | H2O + ala-L-glu-L <-> L-Glutamate + L-Alanine | cytosol | - | SGP1_RS17845 or SGP1_RS19445 or SGP1_RS08745 or SGP1_RS05135 or SGP1_RS07865 or SGP1_RS16080 or SGP1_RS07865 | -
rxn02339_c0: 4-Hydroxy-L-glutamate:2-oxoglutarate aminotransferase | 2-Oxoglutarate + 4-Hydroxy-L-glutamate <-> L-Glutamate + 4-Hydroxy-2-oxoglutarate | cytosol | 2.6.1.23 | SGP1_RS08610 | -
rxn02792_c0: gamma-glutamyltranspeptidase family protein | L-Glutamate + H+ + L-3-Cyanoalanine -> H2O + CO2 + gamma-Glutamyl-3-aminopropiononitrile | cytosol | 2.3.2.2 | SGP1_RS18810 | -
rxn12644_c0: methionyl aminopeptidase | H2O + ala-L-Thr-L <-> L-Alanine + L-Threonine | cytosol | - | SGP1_RS17845 or SGP1_RS19445 or SGP1_RS08745 or SGP1_RS05135 or SGP1_RS07865 or SGP1_RS16080 or SGP1_RS07865 | -
rxn12639_c0: aminopeptidase | H2O + Ala-Gln <-> L-Alanine + L-Glutamine | cytosol | 3.4.13.18 | SGP1_RS17845 or SGP1_RS19445 or SGP1_RS08745 or SGP1_RS05135 or SGP1_RS07865 or SGP1_RS16080 or SGP1_RS07865 | -
rxn12633_c0: aminopeptidase | H2O + ala-L-asp-L <-> L-Alanine + L-Aspartate | cytosol | 3.4.13.18 | SGP1_RS17845 or SGP1_RS19445 or SGP1_RS08745 or SGP1_RS05135 or SGP1_RS07865 or SGP1_RS16080 or SGP1_RS07865 | -
rxn12642_c0: aminopeptidase | H2O + Ala-His <-> L-Alanine + L-Histidine | cytosol | 3.4.13.18 | SGP1_RS17845 or SGP1_RS19445 or SGP1_RS08745 or SGP1_RS05135 or SGP1_RS07865 or SGP1_RS16080 or SGP1_RS07865 | -
rxn12636_c0: methionyl aminopeptidase | H2O + H+ + met-L-ala-L <-> L-Alanine + L-Methionine | cytosol | - | SGP1_RS17845 or SGP1_RS19445 or SGP1_RS08745 or SGP1_RS05135 or SGP1_RS07865 or SGP1_RS16080 or SGP1_RS07865 | -
rxn12635_c0: aminopeptidase | H2O + Gly-Met <-> Glycine + L-Methionine | cytosol | 3.4.13.18 | SGP1_RS17845 or SGP1_RS19445 or SGP1_RS08745 or SGP1_RS05135 or SGP1_RS07865 or SGP1_RS16080 or SGP1_RS07865 | -
rxn12845_c0: Gly-Leu aminopeptidase | H2O + Gly-Leu <-> Glycine + L-Leucine | cytosol | 3.4.11.2 | SGP1_RS17845 or SGP1_RS19445 or SGP1_RS08745 or SGP1_RS05135 or SGP1_RS07865 or SGP1_RS16080 or SGP1_RS07865 | -
rxn12645_c0: methionyl aminopeptidase | H2O + gly-asn-L <-> Glycine + L-Asparagine | cytosol | - | SGP1_RS17845 or SGP1_RS19445 or SGP1_RS08745 or SGP1_RS05135 or SGP1_RS07865 or SGP1_RS16080 or SGP1_RS07865 | -
rxn11944_c0: Methyltransferase | S-Adenosyl-homocysteine + H+ + 5-Methyltetrahydropteroyltri-L-glutamate <-> S-Adenosyl-L-methionine + Tetrahydropteroyltri-L-glutamate | cytosol | 2.1.1.- | SGP1_RS00710 | -
rxn10060_c0: NAD kinase (dTTP) | NAD + TTP <-> NADP + H+ + dTDP | cytosol | 2.7.1.23 | SGP1_RS16285 | -
rxn10307_c0: palmitoyl-lipoteichoic acid synthesis (n=24), linked, N-acetylglucosamine substituted | 24 UDP-N-acetylglucosamine + Palmitoyllipoteichoic acid (n=24), linked, unsubstituted <-> 24 UDP + Palmitoyllipoteichoic acid (n=24), linked, N-acetyl-D-glucosamine | cytosol | 2.7.8.- | SGP1_RS21680 | -
rxn12638_c0: methionyl aminopeptidase | H2O + gly-pro-L -> Glycine + L-Proline | cytosol | - | SGP1_RS17845 or SGP1_RS19445 or SGP1_RS08745 or SGP1_RS05135 or SGP1_RS07865 or SGP1_RS16080 or SGP1_RS07865 | -
rxn05938_c0: pyruvate ferredoxin oxidoreductase | CO2 + Acetyl-CoA + H+ + Reducedferredoxin <-> CoA + Pyruvate + Oxidizedferredoxin | cytosol | 1.2.7.1 | SGP1_RS13215 | -
rxn02185_c0: 2-Acetolactate pyruvate-lyase (carboxylating) | TPP + ALCTT <-> Pyruvate + 2-Hydroxyethyl-ThPP | cytosol | 2.2.1.6 | SGP1_RS21740 and SGP1_RS21735 | -
rxn03194_c0: (S)-2-Aceto-2-hydroxybutanoate pyruvate-lyase (carboxylating) | 2-Oxobutyrate + 2-Hydroxyethyl-ThPP <-> TPP + 2-Aceto-2-hydroxybutanoate | cytosol | 2.2.1.6 | SGP1_RS21740 and SGP1_RS21735 | -
rxn10314_c0: anteisopentadecanoyl-lipoteichoic acid synthesis (n=24), linked, N-acetylglucosamine substituted | 24 UDP-N-acetylglucosamine + Anteisopentadecanoyllipoteichoic acid (n=24), linked, unsubstituted <-> 24 UDP + Anteisopentadecanoyllipoteichoic acid (n=24), linked, N-acetyl-D-glucosamine | cytosol | 2.7.8.- | SGP1_RS21680 | -
rxn05229_c0: NCAIR synthetase and NCAIR mutase | ATP + H2CO3 + AIR -> ADP + Phosphate + H+ + 5'-Phosphoribosyl-4-carboxy-5-aminoimidazole | cytosol | - | SGP1_RS05965 and SGP1_RS05960 | -
rxn05450_c0: 14-methyl-trans-pentadec-2-enoyl-ACP:NAD+ oxidoreductase (A-specific) | NADH + H+ + 14-methyl-trans-pentadec-2-enoyl-ACP -> NAD + 14-methyl-pentadecanoyl-ACP | cytosol | 1.3.1.0 | SGP1_RS13450 | -
rxn06673_c0: Acetyl-CoA:carbon-dioxide ligase (ADP-forming) | Acetyl-CoA + Carboxybiotin-carboxyl-carrier protein -> Malonyl-CoA + Holo-[carboxylase] | cytosol | 6.4.1.2 | SGP1_RS14675 and SGP1_RS17760 | -
rxn05448_c0: 10-methyl-trans-undec-2-enoyl-ACP:NAD+ oxidoreductase (A-specific) | NADH + H+ + 10-methyl-trans-undec-2-enoyl-ACP -> NAD + 10-methyl-undecanoyl-ACP | cytosol | 1.3.1.0 | SGP1_RS13450 | -
rxn05425_c0: 10-methyl-undecanoyl-ACP:malonyl-[acyl-carrier-protein] C-acyltransferase (decarboxylating) | Malonyl-acyl-carrierprotein- + 10-methyl-undecanoyl-ACP -> CO2 + ACP + 12-methyl-3-oxo-tridecanoyl-ACP | cytosol | 2.3.1.0 | SGP1_RS09165 and SGP1_RS09145 | -
rxn05426_c0: 12-methyl-3-oxo-tridecanoyl-ACP:NADP+ oxidoreductase | NADPH + H+ + 12-methyl-3-oxo-tridecanoyl-ACP <-> NADP + 12-methyl-3-hydroxy-tridecanoyl-ACP | cytosol | 1.1.1.0 | SGP1_RS09155 and SGP1_RS04405 | -
rxn05446_c0: 6-methyl-trans-hept-2-enoyl-ACP:NAD+ oxidoreductase (A-specific) | NADH + H+ + 6-methyl-trans-hept-2-enoyl-ACP -> NAD + 6-methyl-heptanoyl-ACP | cytosol | 1.3.1.0 | SGP1_RS13450 | -
rxn05417_c0: 6-methyl-heptanoyl-ACP:malonyl-[acyl-carrier-protein] C-acyltransferase (decarboxylating) | Malonyl-acyl-carrierprotein- + 6-methyl-heptanoyl-ACP -> CO2 + ACP + 8-methyl-3-oxo-nonanoyl-ACP | cytosol | 2.3.1.0 | SGP1_RS09165 and SGP1_RS09145 | -
rxn05418_c0: 8-methyl-3-oxo-nonanoyl-ACP:NADP+ oxidoreductase | NADPH + H+ + 8-methyl-3-oxo-nonanoyl-ACP <-> NADP + 8-methyl-3-hydroxy-nonanoyl-ACP | cytosol | 1.1.1.0 | SGP1_RS09155 and SGP1_RS04405 | -
rxn09562_c0: guanylate kinase (GMP:dATP) | H+ + dATP + GMP <-> GDP + dADP | cytosol | - | SGP1_RS20470 | -
rxn13784_c0: RNA transcription | -> RNA transcription | cytosol | - | SGP1_RS20720 and SGP1_RS02430 and SGP1_RS01130 and SGP1_RS04825 and SGP1_RS22055 and SGP1_RS03545 and SGP1_RS02390 and SGP1_RS16215 and SGP1_RS01125 | -
rxn05735_c0: aldehyde dehydrogenase (aminoacetaldehyde, NAD) | H2O + NAD + Aminoacetaldehyde -> NADH + Glycine + 2 H+ | cytosol | - | SGP1_RS01875 | -
rxn12643_c0: aminopeptidase | H2O + Ala-Leu -> L-Alanine + L-Leucine | cytosol | 3.4.13.18 | SGP1_RS17845 or SGP1_RS19445 or SGP1_RS08745 or SGP1_RS05135 or SGP1_RS07865 or SGP1_RS16080 or SGP1_RS07865 | -
rxn12224_c0: 2-octaprenyl-6-methoxyphenol hydroxylase | O2 + 2-Octaprenyl-6-methoxyphenol -> H2O + 2-Octaprenyl-6-methoxy-1,4-benzoquinone | cytosol | - | SGP1_RS18380 | -
rxn13782_c0: Protein biosynthesis | -> Protein biosynthesis | cytosol | - | SGP1_RS12605 and SGP1_RS16040 and SGP1_RS04815 and SGP1_RS20810 and SGP1_RS20830 and SGP1_RS20725 and SGP1_RS01995 and SGP1_RS20825 and SGP1_RS20880 and SGP1_RS20840 and SGP1_RS12590 and SGP1_RS20805 and SGP1_RS15195 and SGP1_RS20305 and SGP1_RS03460 and SGP1_RS01115 and SGP1_RS19995 and SGP1_RS01110 and SGP1_RS20845 and SGP1_RS00135 and SGP1_RS12835 and SGP1_RS04830 and SGP1_RS02400 and SGP1_RS20780 and SGP1_RS20820 and SGP1_RS05985 and SGP1_RS20755 and SGP1_RS12610 and SGP1_RS03350 and SGP1_RS20680 and SGP1_RS21020 and SGP1_RS18305 and SGP1_RS09530 and SGP1_RS20775 and SGP1_RS03820 and SGP1_RS20730 and SGP1_RS08360 and SGP1_RS19455 and SGP1_RS20785 and SGP1_RS03455 and SGP1_RS03345 and SGP1_RS12600 and SGP1_RS07065 and SGP1_RS20815 and SGP1_RS00130 and SGP1_RS20770 and SGP1_RS20835 and SGP1_RS05840 and SGP1_RS17840 and SGP1_RS20765 and SGP1_RS03335 and SGP1_RS20795 and SGP1_RS01120 and SGP1_RS20735 and SGP1_RS20750 and SGP1_RS02000 and SGP1_RS08735 and SGP1_RS12615 and SGP1_RS03810 and SGP1_RS03565 and SGP1_RS11160 and SGP1_RS20715 and SGP1_RS17745 and SGP1_RS20800 and SGP1_RS20790 and SGP1_RS04765 and SGP1_RS11205 and SGP1_RS20760 and SGP1_RS20745 and SGP1_RS09135 and SGP1_RS20885 | -
rxn09289_c0: dTDP-4-amino-4,6-dideoxy-D-glucose acetyltransferase | Acetyl-CoA + dTDP-4-amino-4,6-dideoxy-D-glucose -> CoA + H+ + dTDP-4-acetamido-4,6-dideoxy-D-galactose | cytosol | - | SGP1_RS21650 | -
rxn00137_c0: Adenosine 3',5'-bisphosphate 3'-phosphohydrolase | H2O + Adenosine 3-5-bisphosphate -> Phosphate + AMP | cytosol | 3.1.3.7 | SGP1_RS03365 | -
rxn02187_c0: 2-Acetolactate methylmutase | ALCTT <-> 2-Oxo-3-hydroxyisovalerate | cytosol | 5.4.99.3 | SGP1_RS21710 | -
rxn05460_c0: 3-Oxooctodecanoyl-ACP:malonyl-[acyl-carrier-protein] C-acyltransferase (decarboxylating) | hexadecanoyl-acp + Malonyl-acyl-carrierprotein- -> CO2 + ACP + 3-Oxooctodecanoyl-ACP | cytosol | 2.3.1.0 | SGP1_RS09145 and SGP1_RS09165 | -
rxn05461_c0: 3-Hydroxyoctodecanoyl-ACP:NADP+ oxidoreductase | NADPH + H+ + 3-Oxooctodecanoyl-ACP <-> NADP + 3-Hydroxyoctodecanoyl-ACP | cytosol | 1.1.1.0 | SGP1_RS09155 and SGP1_RS04405 | -
rxn10313_c0: isopentadecanoyl-lipoteichoic acid synthesis (n=24), linked, N-acetylglucosamine substituted | 24 UDP-N-acetylglucosamine + Isopentadecanoyllipoteichoic acid (n=24), linked, unsubstituted <-> 24 UDP + Isopentadecanoyllipoteichoic acid (n=24), linked, N-acetyl-D-glucosamine | cytosol | 2.7.8.- | SGP1_RS21680 | -
rxn04132_c0: rxn04132 | H2O + 5-Hydroxyisourate -> CO2 + H+ + (R)-Allantoin | cytosol | - | - | -
rxn00559_c0: D-mannose-6-phosphate aldose-ketose-isomerase | D-mannose-6-phosphate <-> D-fructose-6-phosphate | cytosol | 5.3.1.8 | SGP1_RS09585 and SGP1_RS12960 | -
rxn00558_c0: D-glucose-6-phosphate aldose-ketose-isomerase | D-glucose-6-phosphate <-> D-fructose-6-phosphate | cytosol | 5.3.1.9 | SGP1_RS19795 | -
rxn10310_c0: isoheptadecanoyl-lipoteichoic acid synthesis (n=24), linked, N-acetylglucosamine substituted | 24 UDP-N-acetylglucosamine + Isoheptadecanoyllipoteichoic acid (n=24), linked, unsubstituted <-> 24 UDP + Isoheptadecanoyllipoteichoic acid (n=24), linked, N-acetyl-D-glucosamine | cytosol | 2.7.8.- | SGP1_RS21680 | -
rxn05445_c0: 4-methyl-trans-pent-2-enoyl-ACP:NAD+ oxidoreductase (A-specific) | NADH + H+ + 4-methyl-trans-pent-2-enoyl-ACP -> NAD + 4-methyl-pentanoyl-ACP | cytosol | 1.3.1.0 | SGP1_RS13450 | -
rxn05413_c0: 4-methyl-pentanoyl-ACP:malonyl-[acyl-carrier-protein] C-acyltransferase (decarboxylating) | Malonyl-acyl-carrierprotein- + 4-methyl-pentanoyl-ACP -> CO2 + ACP + 6-methyl-3-oxo-heptanoyl-ACP | cytosol | 2.3.1.0 | SGP1_RS09145 and SGP1_RS09165 | -
rxn05414_c0: 6-methyl-3-oxo-heptanoyl-ACP:NADP+ oxidoreductase | NADPH + H+ + 6-methyl-3-oxo-heptanoyl-ACP <-> NADP + 6-methyl-3-hydroxy-heptanoyl-ACP | cytosol | 1.1.1.0 | SGP1_RS09155 and SGP1_RS04405 | -
rxn05449_c0: 12-methyl-trans-tridec-2-enoyl-ACP:NAD+ oxidoreductase (A-specific) | NADH + H+ + 12-methyl-trans-tridec-2-enoyl-ACP -> NAD + 12-methyl-tridecanoyl-ACP | cytosol | 1.3.1.0 | SGP1_RS13450 | -
rxn05429_c0: 12-methyl-tridecanoyl-ACP:malonyl-[acyl-carrier-protein] C-acyltransferase (decarboxylating) | Malonyl-acyl-carrierprotein- + 12-methyl-tridecanoyl-ACP -> CO2 + ACP + 14-methyl-3-oxo-pentadecanoyl-ACP | cytosol | 2.3.1.0 | SGP1_RS09145 and SGP1_RS09165 | -
rxn05430_c0: 14-methyl-3-oxo-pentadecanoyl-ACP:NADP+ oxidoreductase | NADPH + H+ + 14-methyl-3-oxo-pentadecanoyl-ACP <-> NADP + 14-methyl-3-hydroxy-pentadecanoyl-ACP | cytosol | 1.1.1.0 | SGP1_RS09155 and SGP1_RS04405 | -
rxn10202_c0: glycerol-3-phosphate: acyl-coa acyltransferase (16:0) | H+ + Glycerol-3-phosphate + Palmitoyl-CoA -> CoA + 1-hexadecanoyl-sn-glycerol 3-phosphate | cytosol | 2.3.1.15 | SGP1_RS19760 or (SGP1_RS02415 and SGP1_RS09140) | -
rxn10211_c0: palmitoyl-1-acylglycerol-3-phosphate O-acyltransferase | Palmitoyl-CoA + 1-hexadecanoyl-sn-glycerol 3-phosphate -> CoA + 1,2-dihexadecanoyl-sn-glycerol 3-phosphate | cytosol | 2.3.1.51 | SGP1_RS02550 | -
rxn10309_c0: stearoyl-lipoteichoic acid synthesis (n=24), linked, N-acetylglucosamine substituted | 24 UDP-N-acetylglucosamine + Stearoyllipoteichoic acid (n=24), linked, unsubstituted <-> 24 UDP + Stearoyllipoteichoic acid (n=24), linked, N-acetyl-D-glucosamine | cytosol | 2.7.8.- | SGP1_RS21680 | -
rxn01241_c0: Dihydrolipoamide:NAD+ oxidoreductase | NAD + Dihydrolipoamide <-> NADH + H+ + Lipoamide | cytosol | 1.8.1.4 | SGP1_RS04125 or SGP1_RS04125 | -
rxn10315_c0: isohexadecanoyl-lipoteichoic acid synthesis (n=24), linked, N-acetylglucosamine substituted | 24 UDP-N-acetylglucosamine + Isohexadecanoyllipoteichoic acid (n=24), linked, unsubstituted <-> 24 UDP + Isohexadecanoyllipoteichoic acid (n=24), linked, N-acetyl-D-glucosamine | cytosol | 2.7.8.- | SGP1_RS21680 | -
rxn05447_c0: 8-methyl-trans-non-2-enoyl-ACP:NAD+ oxidoreductase (A-specific) | NADH + H+ + 8-methyl-trans-non-2-enoyl-ACP -> NAD + 8-methyl-nonanoyl-ACP | cytosol | 1.3.1.0 | SGP1_RS13450 | -
rxn05421_c0: 8-methyl-nonanoyl-ACP:malonyl-[acyl-carrier-protein] C-acyltransferase (decarboxylating) | Malonyl-acyl-carrierprotein- + 8-methyl-nonanoyl-ACP -> CO2 + ACP + 10-methyl-3-oxo-undecanoyl-ACP | cytosol | 2.3.1.0 | SGP1_RS09145 and SGP1_RS09165 | -
rxn05422_c0: 10-methyl-3-oxo-undecanoyl-ACP:NADP+ oxidoreductase | NADPH + H+ + 10-methyl-3-oxo-undecanoyl-ACP <-> NADP + 10-methyl-3-hydroxy-undecanoyl-ACP | cytosol | 1.1.1.0 | SGP1_RS09155 and SGP1_RS04405 | -
rxn04133_c0: rxn04133 | H2O + 5-Hydroxyisourate -> CO2 + H+ + Allantoin | cytosol | - | - | -
rxn00231_c0: Acetamide amidohydrolase | H2O + Acetamide -> NH3 + Acetate | cytosol | 3.5.1.4 | SGP1_RS20430 | -
rxn10308_c0: myristoyl-lipoteichoic acid synthesis (n=24), linked, N-acetylglucosamine substituted | 24 UDP-N-acetylglucosamine + Myristoyllipoteichoic acid (n=24), linked, unsubstituted <-> 24 UDP + Myristoyllipoteichoic acid (n=24), linked, N-acetyl-D-glucosamine | cytosol | 2.7.8.- | SGP1_RS21680 | -
rxn06526_c0: protein-dithiol:NADP+ oxidoreductase | NADP + Protein dithiol <-> NADPH + H+ + Protein disulfide | cytosol | 1.8.1.8 | SGP1_RS02805 | -
rxn00950_c0: Cystathionine L-homocysteine-lyase (deaminating) | H2O + Cystathionine -> NH3 + Pyruvate + Homocysteine | cytosol | 4.4.1.8 | SGP1_RS02570 | -
rxn05464_c0: trans-Octodec-2-enoyl-ACP:NAD+ oxidoreductase (A-specific) | NADH + H+ + trans-Octodec-2-enoyl-ACP -> NAD + Octodecanoyl-ACP | cytosol | 1.3.1.0 | SGP1_RS13450 | -
rxn10312_c0: isotetradecanoyl-lipoteichoic acid synthesis (n=24), linked, N-acetylglucosamine substituted | 24 UDP-N-acetylglucosamine + Isotetradecanoyllipoteichoic acid (n=24), linked, unsubstituted <-> 24 UDP + Isotetradecanoyllipoteichoic acid (n=24), linked, N-acetyl-D-glucosamine | cytosol | 2.7.8.- | SGP1_RS21680 | -
rxn00125_c0: S-Adenosyl-L-methionine hydrolase | H+ + 5-Methylthioadenosine + L-Homoserine -> H2O + S-Adenosyl-L-methionine | cytosol | 3.3.1.2 | - | -
rxn07438_c0: peptide-methionine:thioredoxin-disulfide S-oxidoreductase | H2O + trdox + Peptide-L-methionine <-> trdrd + Peptide-L-methionine (R)-S-oxide | cytosol | 1.8.4.12 | SGP1_RS11855 | -
rxn09296_c0: hydrogen peroxide reductase (thioredoxin) | H2O2 + trdrd -> 2 H2O + trdox | cytosol | 1.11.1.- | SGP1_RS21690 | -